Inflammatory bowel disease - Sus scrofa (pig)
KEGG pathway ssc05321
Organism: Sus scrofa (pig) (Eukaryotes > Animals > Mammals > Artiodactyla)
Projected from a reference pathway through KEGG orthologs, so not all of it need apply to this organism.
Class: Human Diseases > Immune disease

Inflammatory bowel disease (IBD), which includes Crohn disease (CD) and ulcerative colitis (UC), is characterized by chronic inflammation of the gastrointestinal tract due to environmental and genetic factors, infectious microbes, and the dysregulated immune system. Although many environmental factors (for example, geographic locations, smoking, etc.) affect the development of IBD, the most crucial might be the luminal (external) environment of the epithelial cells. There are pathogens that are found in increasing frequency in IBD. The microbial components such as flagellin, peptidoglycan, and lipopolysaccharide are recognized by receptors such as toll-like receptors (TLRs) and nucleotide-binding oligomerization domain (NOD) proteins, and also by antigen-presenting cells (APCs) in genetically susceptible host. The TLR recognition triggers the activation of NF-kappaB, leading to an inflammatory response. APC-expressed gene NOD2 has been associated with Crohn disease. In case of mutations of NOD2, negative regulation of IL-12 production is reduced with the stimulation of muramyl dipeptide (MDP), leading to CD. In addition, the APC mediates the differentiation of naive T cells into effector T cells (Th1, Th17, Th2) and natural killer T (NKT) cells. Th1 and Th17 cells produce high levels of IFN-gamma and IL-17, -22, respectively, both of which promote CD. In contrast, Th2 cells produce IL-4, -5, -10, which together with IL-13 from NKT induce UC.

Interactions and regulation (reference wiring, genes placed by orthology)
* TLR5 activates NFKB1/RELA.
* NFKB1/RELA induces expression of TNF.
* TLR2 activates NFKB1/RELA.
* TLR4 activates NFKB1/RELA.
* IFNG activates IFNGR1/IFNGR2.
* IFNGR1/IFNGR2 activates STAT1.
* STAT1 induces expression of TBX21.
* TBX21 inhibits and induces expression of IL4 and IL5.
* TBX21 induces expression of IL12RB2.
* IL12RB2 activates STAT4.
* IL12RB2 indirectly induces expression of IL18R1/IL18RAP.
* STAT4 induces expression of IL2.
* IL18R1/IL18RAP indirectly activates JUN and NFKB1/RELA.
* JUN induces expression of IFNG.
* NFKB1/RELA induces expression of IFNG.
* IL18 activates IL18R1/IL18RAP.
* NFKB1/RELA induces expression of IL12A/IL12B.
* IL12A/IL12B activates IL12RB2 and IL12RB1.
* IL12RB1 activates STAT4.
* IL12RB1 indirectly induces expression of IL18R1/IL18RAP.
* SLA-DQB1 group (SLA-DQB1, SLA-DRA, SLA-DOB1, SLA-DMB, SLA-DRB1, SLA-DQA, SLA-DOA, SLA-DRB5, SLA-DMA) activates 100620407 [TRAV] group (100620407 [TRAV], 100626606 [TRAV], 110255290 [TRAV], 110261595 [TRAV], 100621559 [TRBV], 110257615 [TRBV]).
* TGFB1/TGFB2/TGFB3 indirectly activates SMAD2/SMAD3.
* IL6 indirectly activates STAT3.
* STAT3 induces expression of IL21.
* IL21 activates IL21R.
* IL21R activates STAT3.
* STAT3 indirectly activates IL23R.
* IL23R activates STAT3.
* STAT3 induces expression of RORC and RORA.
* RORA induces expression of IL17A/IL17F and IL22.
* RORC induces expression of IL17A/IL17F and IL22.
* FOXP3 inhibits RORC.
* IL23A activates IL23R and IL12RB1.
* IL12RB1 activates STAT3.
* IL4 activates IL4R and IL2RG.
* IL2RG activates STAT6.
* STAT6 induces expression of GATA3 and IL10.
* GATA3 indirectly induces expression of IL4.
* GATA3 induces expression of IL5 and IL13.
* GATA3 indirectly inhibits IFNG.
* IL4R activates STAT6.
* MAF induces expression of IL4.
* NFATC2 group (NFATC2, NFATC4, NFAT5, NFATC3, NFATC1) induces expression of IL4.
* TGFB1/TGFB2/TGFB3 indirectly activates FOXP3.

Genes
* NFKB1 (751869): nuclear factor NF-kappa-B p105 subunit [K02580]
* TNF (397086): tumor necrosis factor [K03156]
* IL1A (397094): interleukin-1 alpha precursor [K04383]
* NFATC2 (100134969): nuclear factor of activated T-cells, cytoplasmic 2 [K04446]
* NFATC4 (100154469): nuclear factor of activated T-cells, cytoplasmic 4 isoform X1 [K04446]
* NFAT5 (100516737): nuclear factor of activated T-cells 5, tonicity-responsive [K04446]
* NFATC3 (100739450): nuclear factor of activated T-cells, cytoplasmic 3 isoform X1 [K04446]
* NFATC1 (397318): nuclear factor of activated T-cells, cytoplasmic 1 [K04446]
* JUN (396913): transcription factor AP-1 [K04448]
* SMAD2 (100155304): mothers against decapentaplegic homolog 2 [K04500]
* SMAD3 (397260): mothers against decapentaplegic homolog 3 [K04500, K23605]
* IL1B2 (396565): interleukin 1, beta [K04519]
* IL1B (397122): interleukin-1 beta precursor [K04519]
* IFNG (396991): interferon gamma precursor [K04687]
* STAT3 (733648): signal transducer and activator of transcription 3 [K04692]
* RELA (100135665): transcription factor p65 [K04735]
* IL12RB1 (100271900): interleukin-12 receptor subunit beta-1 precursor [K05063]
* IL12RB2 (397178): interleukin-12 receptor subunit beta-2 precursor [K05064]
* IL23R (733613): interleukin-23 receptor [K05065]
* IL2RG (397156): cytokine receptor common subunit gamma precursor [K05070]
* IL4R (397614): interleukin-4 receptor subunit alpha precursor [K05071]
* IL21R (100518723): interleukin-21 receptor [K05075]
* IFNGR1 (100152238): interferon gamma receptor 1 precursor [K05132]
* IFNGR2 (100126864): interferon gamma receptor 2 precursor [K05133]
* IL18R1 (397179): interleukin-18 receptor 1 precursor [K05173]
* IL18RAP (100517818): LOW QUALITY PROTEIN: interleukin-18 receptor accessory protein [K05174]
* IL6 (399500): interleukin-6 precursor [K05405]
* IL12A (397053): interleukin-12 subunit alpha [K05406]
* IL12B (397076): interleukin-12 subunit beta precursor [K05425]
* IL23A (100155546): interleukin-23 subunit alpha precursor [K05426]
* IL5 (397409): interleukin-5 precursor [K05428]
* IL2 (396868): interleukin-2 precursor [K05429]
* IL4 (397225): interleukin-4 precursor [K05430]
* IL21 (403123): interleukin-21 precursor [K05434]
* IL13 (396721): interleukin-13 precursor [K05435]
* IL10 (397106): interleukin-10 precursor [K05443]
* IL22 (595104): interleukin-22 isoform X1 [K05445]
* IL18 (397057): interleukin-18 precursor [K05482]
* IL17A (449530): interleukin-17A precursor [K05489]
* IL17F (100037933): interleukin-17F [K05494]
* SLA-DQB1 (100037921): SLA class II histocompatibility antigen, DQ haplotype C beta chain precursor [K06752]
* SLA-DRA (100135040): MHC class II DR-alpha precursor [K06752]
* SLA-DOB1 (100135049): MHC class II, DO beta precursor [K06752]
* SLA-DMB (100135050): MHC class II, DM beta precursor [K06752]
* SLA-DRB1 (100153386): MHC class II histocompatibility antigen SLA-DRB1 precursor [K06752]
* SLA-DQA (100153387): SLA class II histocompatibility antigen, DQ haplotype D alpha chain precursor [K06752]
* SLA-DOA (100157996): SLA class II histocompatibility antigen, DO alpha chain precursor [K06752]
* SLA-DRB5 (106504372): DLA class II histocompatibility antigen, DR-1 beta chain-like precursor [K06752]
* SLA-DMA (445528): SLA-DM alpha chain precursor [K06752]
* RORA (100156637): nuclear receptor ROR-alpha isoform X4 [K08532]
* RORC (100622477): nuclear receptor ROR-gamma isoform X7 [K08534]
* MAF (106510466): transcription factor Maf [K09035]
* TLR2 (396623): toll-like receptor 2 precursor [K10159]
* TLR4 (399541): toll-like receptor 4 isoform 1 precursor [K10160]
* FOXP3 (444998): forkhead box protein P3 [K10163]
* NOD2 (100125838): nucleotide-binding oligomerization domain-containing protein 2 [K10165]
* TBX21 (100518804): T-box transcription factor TBX21 [K10166]
* TLR5 (100144476): toll-like receptor 5 [K10168]
* 100620407: T cell receptor alpha chain V region [K10784]
* 100626606: T cell receptor alpha chain V region [K10784]
* 110255290: T cell receptor alpha chain V region [K10784]
* 110261595: T cell receptor alpha chain V region [K10784]
* 100621559: T-cell receptor beta chain V region [K10785]
* 110257615: T-cell receptor beta chain V region [K10785]
* STAT1 (396655): signal transducer and activator of transcription 1 [K11220]
* STAT4 (397261): signal transducer and activator of transcription 4 [K11222]
* STAT6 (100153518): signal transducer and activator of transcription 6 isoform 1 [K11225]
* TGFB1 (397078): transforming growth factor beta-1 precursor [K13375]
* TGFB2 (397084): transforming growth factor beta-2 isoform X1 [K13376]
* TGFB3 (397400): transforming growth factor beta-3 precursor [K13377]
* GATA3 (733631): trans-acting T-cell-specific transcription factor GATA-3 [K17895]
